Lipoate biosynthesis in Chenggangzhangella methanolivorans CHL1

Genome GCF_019797865.1 (Alphaproteobacteria); 1 of 3 orthologous groups present.

- LipA, Lipoate synthase (COG0320; EC 2.8.1.8): K6K41_RS28115 (WP_261403257.1, 324 aa)
  [[Fe-S] cluster scaffold protein carrying a second [4Fe-4S](2+) cluster] + N(6)-octanoyl-L-lysyl-[protein] + 2 oxidized [2Fe-2S]-[ferredoxin] + 2 S-adenosyl-L-methionine + 4 H(+) = [[Fe-S] cluster scaffold protein] + N(6)-[(R)-dihydrolipoyl]-L-lysyl-[protein] + 4 Fe(3+) + 2 hydrogen sulfide + 2 5'-deoxyadenosine + 2 L-methionine + 2 reduced [2Fe-2S]-[ferredoxin]
Not found in this genome: LipB (COG0321), LplA (COG0095)
